Predicted complex MLX-MLXIP-MLXIPL-MNT and others
Organism: Homo sapiens
Complex Portal accession: CPX-25473

Components:
1. MXI1 (Max-interacting protein 1, UniProt P50539)
2. MXD4 (Max dimerization protein 4, UniProt Q14582)
3. MNT (Max-binding protein MNT, UniProt Q99583)
4. MXD3 (Max dimerization protein 3, UniProt Q9BW11)
5. MLXIP (MLX-interacting protein, UniProt Q9HAP2)
6. MLXIPL (Carbohydrate-responsive element-binding protein, UniProt Q9NP71)
7. MLX (Max-like protein X, UniProt Q9UH92)

hu.MAP: huMAP3_13077.1
Evidence: machine learning method evidence used in automatic assertion (ECO:0008004)